# Chromatin organisation > post-translational histone modification > histone methylation > lysine methylation > COMPASS histone trimethylation complex > component *(RBL/SWD1)

Organism: Solanum tuberosum
Source: MapMan bin assignment (Mercator4 v7, UniTato)

Genes assigned to this bin (1):
- Soltu.DM.01G036130

Identifier: 11.3.1.1.1.3
Parent bin: Chromatin organisation > post-translational histone modification > histone methylation > lysine methylation > COMPASS histone trimethylation complex
